Organism: Ferrimonas marina. Proteins placed by automatic annotation (unreviewed entries).

Sub-pathway: UDP from UMP (UMPK route)
Step 1 of 1: UMP kinase (EC 2.7.4.22). Genes: pyrH (SAMN02745129_4188, A0A1M5YFF7)
  UMP + ATP = UDP + ADP [RHEA:24400]

Sub-pathway: CTP from UDP
Step 2 of 2: CTP synthase (glutamine hydrolyzing) (EC 6.3.4.2). Genes: pyrG (SAMN02745129_0568, A0A1M5ZTF7)
  UTP + L-glutamine + ATP + H2O = CTP + L-glutamate + ADP + phosphate + 2 H(+) [RHEA:26426]
  L-glutamine + H2O = L-glutamate + NH4(+) [RHEA:15889]
  UTP + NH4(+) + ATP = CTP + ADP + phosphate + 2 H(+) [RHEA:16597]

Pathway: CTP biosynthesis via de novo pathway (pyrimidine metabolism) in Ferrimonas marina.
